Target: EPHA7
Organism: Homo sapiens
Evidence: text mining, prediction, high-throughput screens or automatic expansion of pathway diagrams; not curated as such by hand
Identifier: Q15375
Protein name: Ephrin type-A receptor 7

Text-mined or predicted regulation:
- DLX5 (Homeobox protein DLX-5) induces transcription of EPHA7 [ExTRI; PMID 23425387]
- PBX1 (Pre-B-cell leukemia transcription factor 1) induces transcription of EPHA7 [ExTRI; PMID 21940705]
- Transcription factors without a cited paper, each regulates transcription of EPHA7: CTCF, FOXA1, PRDM14, STAT1, TFAP2C [PAZAR, DoRothEA confidence D]; ONECUT1, PCGF2 [ReMap, DoRothEA confidence D]; SOX11 [ARACNe-GTEx, ReMap, DoRothEA confidence C]